Organism: Candidatus Moranella endobia PCIT. Proteins placed by automatic annotation (unreviewed entries).

Other members. Genes: acpP (MEPCIT_150, F7XXH9)

Pathway: KDO(2)-lipid A biosynthesis (glycolipid biosynthesis) in Candidatus Moranella endobia PCIT.
